Organism: Brassica rapa
Source: MapMan bin assignment (PLAZA 5.0)

Genes assigned to this bin (1):
- BraA01t00847Z

MapMan bin: Cell cycle organisation > cell cycle control > cyclin-dependent regulation > cyclin-dependent protein kinase complex > catalytic component CDKF
Identifier: 13.1.1.2.6
Parent bin: Cell cycle organisation > cell cycle control > cyclin-dependent regulation > cyclin-dependent protein kinase complex
